# Protein modification > phosphorylation > protein aspartate phosphatase superfamily > FCP phosphatase families > subcluster G phosphatase

Organism: Quercus lobata
Source: MapMan bin assignment (PLAZA 5.0)

Genes assigned to this bin (1):
- TIM50 (Haloacid dehalogenase-like hydrolase (HAD) superfamily protein)

Identifier: 18.4.26.1.4
Parent bin: Protein modification > phosphorylation > protein aspartate phosphatase superfamily > FCP phosphatase families
